# Quorum sensing - Prodigiosinella confusarubida ATCC 39006
KEGG pathway sera02024
Organism: Prodigiosinella confusarubida ATCC 39006 (Prokaryotes > Bacteria > Enterobacteria > Prodigiosinella)
Projected from a reference pathway through KEGG orthologs, so not all of it need apply to this organism.
Class: Cellular Processes > Cellular community - prokaryotes

Interactions and regulation (reference wiring, genes placed by orthology)
Ser39006_008975 [glrK] activates Ser39006_008985 [glrR] by phosphorylation.
Ser39006_008350 [luxS] is linked to R-THMF (relation type not given).
R-THMF is linked to Ser39006_021925 [lsrR] (relation type not given).
Ser39006_021925 [lsrR] represses expression of Ser39006_021935 [lsrA], Ser39006_021950 [lsrB], Ser39006_021940 [lsrC], Ser39006_021945 [lsrD], Ser39006_021955 [lsrF], Ser39006_021960 [lsrG], Ser39006_021920 [lsrK] and Ser39006_021925 [lsrR].
Ser39006_020365 [expI] is linked to Ser39006_009915 [expR]/Ser39006_017555 [expR]/Ser39006_020370 [expR] via N-(3-Oxohexanoyl)-L-homoserine lactone/N-(3-Oxooctanoyl)homoserine lactone.
Ser39006_009915 [expR]/Ser39006_017555 [expR]/Ser39006_020370 [expR] induces expression of Ser39006_020365 [expI], Ser39006_009915 [expR]/Ser39006_017555 [expR]/Ser39006_020370 [expR], Ser39006_009920 [cpmA] group (Ser39006_009920 [cpmA], Ser39006_009925 [cpmB], Ser39006_009930 [cpmC], Ser39006_009935 [cpmD], Ser39006_009940 [cpmE]) and Ser39006_004330 [pel]/Ser39006_004335 [pel]/Ser39006_009005 [pel].
Ser39006_009915 [expR]/Ser39006_017555 [expR]/Ser39006_020370 [expR] represses expression of Ser39006_009915 [expR]/Ser39006_017555 [expR]/Ser39006_020370 [expR].
Ser39006_004470 [crp] induces expression of Ser39006_022335 [zur].

Genes
Ser39006_008350: S-ribosylhomocysteine lyase [K07173; EC 4.4.1.21]
Ser39006_005565: RNA chaperone Hfq [K03666]
Ser39006_013845: anthranilate synthase component 1 [K01657; EC 4.1.3.27]
Ser39006_013850: anthranilate synthase component II [K01658; EC 4.1.3.27]
Ser39006_016015: alpha/beta hydrolase [K18100; EC 2.4.1.-]
Ser39006_010815: glycosyltransferase [K18101; EC 2.4.1.-]
Ser39006_006435: glycosyltransferase family 2 protein [K12990; EC 2.4.1.-]
Ser39006_008395: 3-deoxy-7-phosphoheptulonate synthase [K01626; EC 2.5.1.54]
Ser39006_012055: 3-deoxy-7-phosphoheptulonate synthase [K01626; EC 2.5.1.54]
Ser39006_017965: 3-deoxy-7-phosphoheptulonate synthase [K01626; EC 2.5.1.54]
Ser39006_008975: sensor histidine kinase [K07711; EC 2.7.13.3]
Ser39006_008985: two-component system response regulator GlrR [K07715]
Ser39006_011350: flagellar transcriptional regulator FlhD [K02403]
Ser39006_011355: flagellar transcriptional regulator FlhC [K02402]
Ser39006_018185: two-component system response regulator KdpE [K07667]
Ser39006_020580: glutamate decarboxylase [K01580; EC 4.1.1.15]
Ser39006_021950: autoinducer 2 ABC transporter substrate-binding protein LsrB [K10555]
Ser39006_021940: autoinducer 2 ABC transporter permease LsrC [K10556]
Ser39006_021945: autoinducer 2 ABC transporter permease LsrD [K10557]
Ser39006_021935: autoinducer 2 ABC transporter ATP-binding protein LsrA [K10558]
Ser39006_021920: autoinducer-2 kinase [K11216; EC 2.7.1.189]
Ser39006_021925: transcriptional regulator LsrR [K11531]
Ser39006_021955: 3-hydroxy-5-phosphonooxypentane-2,4-dione thiolase [K08321; EC 2.3.1.245]
Ser39006_021960: (4S)-4-hydroxy-5-phosphonooxypentane-2,3-dione isomerase [K11530; EC 5.3.1.32]
Ser39006_012730: hypothetical protein [K20268]
Ser39006_001950: signal peptide prediction [K02055]
Ser39006_006685: ABC transporter substrate-binding protein [K02055]
Ser39006_012705: spermidine/putrescine ABC transporter substrate-binding protein [K02055]
Ser39006_013425: ABC transporter substrate-binding protein [K02055]
Ser39006_021845: spermidine/putrescine ABC transporter substrate-binding protein [K02055]
Ser39006_006700: ABC transporter permease [K02053]
Ser39006_012715: ABC transporter permease [K02053]
Ser39006_013420: spermidine/putrescine ABC transporter permease [K02053]
Ser39006_021830: ABC transporter permease [K02053]
Ser39006_006695: ABC transporter permease [K02054]
Ser39006_012710: ABC transporter permease [K02054]
Ser39006_013415: ABC transporter permease [K02054]
Ser39006_021835: ABC transporter permease [K02054]
Ser39006_006705: ABC transporter ATP-binding protein [K02052]
Ser39006_012685: ABC transporter ATP-binding protein [K02052]
Ser39006_013410: ABC transporter ATP-binding protein [K02052]
Ser39006_021840: ABC transporter ATP-binding protein [K02052]
Ser39006_003300: branched-chain amino acid ABC transporter substrate-binding protein [K01999]
Ser39006_005995: branched-chain amino acid ABC transporter substrate-binding protein [K01999]
Ser39006_007060: amino acid ABC transporter substrate-binding protein [K01999]
Ser39006_022495: amino acid ABC transporter [K01999]
Ser39006_003305: high-affinity branched-chain amino acid ABC transporter permease LivH [K01997]
Ser39006_006000: branched-chain amino acid ABC transporter permease [K01997]
Ser39006_022500: branched-chain amino acid ABC transporter permease [K01997]
livM (Ser39006_003310): high-affinity branched-chain amino acid ABC transporter permease LivM [K01998]
Ser39006_006005: branched-chain amino acid ABC transporter permease [K01998]
Ser39006_022505: branched-chain amino acid ABC transporter permease [K01998]
livG (Ser39006_003315): ABC transporter ATP-binding protein [K01995]
livG (Ser39006_006010): ABC transporter ATP-binding protein [K01995]
Ser39006_022510: ABC transporter ATP-binding protein [K01995]
Ser39006_003320: high-affinity branched-chain amino acid ABC transporter ATP-binding protein LivF [K01996]
Ser39006_006015: ABC transporter ATP-binding protein [K01996]
Ser39006_022515: ABC transporter ATP-binding protein [K01996]
Ser39006_020365: acyl-homoserine-lactone synthase [K22956; EC 2.3.1.184]
Ser39006_009915: LuxR family transcriptional regulator [K19734]
Ser39006_017555: LuxR family transcriptional regulator [K19734]
Ser39006_020370: LuxR family transcriptional regulator [K19734]
Ser39006_009920: DUF1933 domain-containing protein [K18316; EC 6.3.3.6]
Ser39006_009925: enoyl-CoA hydratase/isomerase family protein [K18317; EC 2.3.1.226]
Ser39006_009930: spore coat protein CotH [K18315; EC 1.14.20.3]
Ser39006_009935: antibiotic biosynthesis protein CarD [K18318; EC 1.5.-.-]
Ser39006_009940: ferredoxin [K18319]
Ser39006_004330: pectate lyase [K01728; EC 4.2.2.2]
Ser39006_004335: pectate lyase [K01728; EC 4.2.2.2]
Ser39006_009005: pectate lyase [K01728; EC 4.2.2.2]
Ser39006_005475: hypothetical protein [K20277]
Ser39006_002090: long-chain acyl-CoA synthetase [K01897; EC 6.2.1.3]
Ser39006_006095: long-chain fatty acid--CoA ligase [K01897; EC 6.2.1.3]
Ser39006_014470: long-chain-fatty-acid--CoA ligase FadD [K01897; EC 6.2.1.3]
Ser39006_020775: AMP-dependent synthetase [K01897; EC 6.2.1.3]
Ser39006_004470: cAMP-activated global transcriptional regulator CRP [K10914]
Ser39006_022335: transcriptional regulator Zur [K09823]
ribA (Ser39006_012315): GTP cyclohydrolase II [K01497; EC 3.5.4.25]
ribD (Ser39006_019070): bifunctional diaminohydroxyphosphoribosylaminopyrimidine deaminase/5-amino-6-(5-phosphoribosylamino)uracil reductase [K11752; EC 3.5.4.26, 1.1.1.193]
Ser39006_002725: RND transporter [K18139]
Ser39006_010780: transporter [K18139]
Ser39006_017460: multidrug transporter [K18139]
Ser39006_009385: oligopeptide ABC transporter substrate-binding protein OppA [K15580]
Ser39006_012480: oligopeptide ABC transporter substrate-binding protein OppA [K15580]
Ser39006_013945: oligopeptide ABC transporter substrate-binding protein OppA [K15580]
Ser39006_013940: oligopeptide ABC transporter permease OppB [K15581]
Ser39006_013935: oligopeptide ABC transporter permease OppC [K15582]
oppD (Ser39006_013930): oligopeptide ABC transporter ATP-binding protein OppD [K15583]
Ser39006_013925: oligopeptide ABC transporter ATP-binding protein OppF [K10823]
Ser39006_001060: ABC transporter substrate-binding protein [K02035]
Ser39006_001165: peptide ABC transporter substrate-binding protein [K02035]
Ser39006_002730: ABC transporter substrate-binding protein [K02035]
Ser39006_002870: ABC transporter substrate-binding protein [K02035]
Ser39006_005115: ABC transporter substrate-binding protein [K02035]
Ser39006_008125: ABC transporter substrate-binding protein [K02035]
Ser39006_013190: ABC transporter substrate-binding protein [K02035]
Ser39006_016915: ABC transporter substrate-binding protein [K02035]
Ser39006_017100: ABC transporter substrate-binding protein [K02035]
Ser39006_017615: ABC transporter substrate-binding protein [K02035]
Ser39006_017720: ABC transporter substrate-binding protein [K02035]
Ser39006_001055: ABC transporter permease [K02033]
Ser39006_001170: ABC transporter permease [K02033]
Ser39006_002735: ABC transporter permease [K02033]
Ser39006_002865: ABC transporter permease [K02033]
Ser39006_005120: ABC transporter permease [K02033]
Ser39006_008120: ABC transporter permease [K02033]
Ser39006_013195: ABC transporter permease [K02033]
Ser39006_016935: ABC transporter permease [K02033]
Ser39006_017095: ABC transporter permease [K02033]
Ser39006_017595: ABC transporter permease [K02033]
Ser39006_017715: ABC transporter permease [K02033]
Ser39006_001050: ABC transporter permease [K02034]
Ser39006_001175: ABC transporter permease [K02034]
Ser39006_002740: ABC transporter permease [K02034]
Ser39006_002860: ABC transporter permease [K02034]
Ser39006_005125: ABC transporter permease [K02034]
Ser39006_008115: ABC transporter permease [K02034]
Ser39006_013200: ABC transporter permease [K02034]
Ser39006_016930: ABC transporter permease [K02034]
Ser39006_017090: ABC transporter permease [K02034]
Ser39006_017590: peptide ABC transporter permease [K02034]
Ser39006_017710: D-ala-D-ala transporter subunit [K02034]
Ser39006_001045: ABC transporter ATP-binding protein [K02031]
Ser39006_001180: ABC transporter ATP-binding protein [K02031]
Ser39006_002745: ABC transporter ATP-binding protein [K02031]
Ser39006_002855: ABC transporter ATP-binding protein [K02031]
Ser39006_005130: ABC transporter ATP-binding protein [K02031]
Ser39006_008110: ABC transporter ATP-binding protein [K02031]
dppD (Ser39006_013180): ABC transporter ATP-binding protein [K02031]
Ser39006_016925: ABC transporter ATP-binding protein [K02031]
Ser39006_017085: ABC transporter ATP-binding protein [K02031]
Ser39006_017585: ABC transporter ATP-binding protein [K02031]
Ser39006_017705: ABC transporter ATP-binding protein [K02031]
Ser39006_001040: ABC transporter ATP-binding protein [K02032]
Ser39006_002750: ABC transporter ATP-binding protein [K02032]
Ser39006_002850: ABC transporter ATP-binding protein [K02032]
Ser39006_013185: oligopeptide ABC transporter ATP-binding protein [K02032]
Ser39006_017700: ABC transporter ATP-binding protein [K02032]
Ser39006_002915: membrane protein insertase YidC [K03217]
Ser39006_002380: preprotein translocase subunit SecE [K03073]
Ser39006_022100: preprotein translocase subunit SecG [K03075]
Ser39006_004810: preprotein translocase subunit SecY [K03076]
Ser39006_019100: preprotein translocase subunit YajC [K03210]
Ser39006_006210: preprotein translocase subunit SecA [K03070; EC 7.4.2.8]
Ser39006_003275: signal recognition particle-docking protein FtsY [K03110]
Ser39006_001880: protein-export chaperone SecB [K03071]
Ser39006_008360: signal recognition particle protein [K03106; EC 3.6.5.4]
